L-phenylalanine biosynthesis in Selenomonas sputigena ATCC 35185

Class: Amino-acid biosynthesis. Proteins placed by automatic annotation (unreviewed entries).

Sub-pathway: phenylpyruvate from prephenate
Step 1 of 1: prephenate dehydratase (EC 4.2.1.51). Genes: Selsp_0491 (C9LXI7)
  prephenate + H(+) = 3-phenylpyruvate + CO2 + H2O [RHEA:21648]
